GMP biosynthesis in Mycetocola reblochoni REB411

Class: Purine metabolism. Proteins placed by automatic annotation (unreviewed entries).

Sub-pathway: GMP from XMP (L-Gln route)
Step 1 of 1: GMP synthase (glutamine-hydrolyzing) (EC 6.3.5.2). Genes: guaA (FM119_12600, A0A1R4KAS9)
  XMP + L-glutamine + ATP + H2O = GMP + L-glutamate + AMP + diphosphate + 2 H(+) [RHEA:11680]
